Organism: Mus musculus (translated from human by orthology)
Modification: phosphorylation
Evidence: text mining, prediction, high-throughput screens or automatic expansion of pathway diagrams; not curated as such by hand; the effect may be indirect

Proteins and sites reported downstream:
Bax: Ser184 [REACH; PMID 28381544]
Braf: Thr636 [NCI-PID; PMID 12932319, 15710605, 19541618, 19933846, 8601312]; Ser639 [NCI-PID; PMID 12932319, 15710605, 19541618, 19933846, 8601312]
Cav1: Tyr14 [REACH, Sparser; PMID 21318864]
Dyrk1b: Ser421 [REACH; PMID 26346493]
Myc: Ser62 [REACH; PMID 30003124]
Pkm: Thr45 [REACH; PMID 25412762]
Raf1: Ser259 [NCI-PID; PMID 10205168, 12932319, 19541618, 19595761, 19933846, 7760835, 8601312]; Thr268 [NCI-PID; PMID 10531446, 11136732, 12750173, 12917261, 1386920, 1639773, 1708096, 1996324, 8805624]; Thr269 [NCI-PID; PMID 11134016, 11136732, 12750173, 16093354, 18775988, 19595761, 1990291, 8180183, 8332195, 8503013, 9665134]; Ser338 [NCI-PID; PMID 10205168, 11134016, 12932319, 16093354, 18775988, 19541618, 19595761, 1990291, 19933846, 7760835, 8180183, 8332195, 8503013, 8601312, 9665134]; Ser471 [NCI-PID; PMID 11134016, 16093354, 18775988, 19595761, 1990291, 8180183, 8332195, 8503013, 9665134]; Thr491 [NCI-PID; PMID 10205168, 12932319, 19541618, 19595761, 19933846, 7760835, 8601312]; Ser494 [NCI-PID; PMID 10205168, 12932319, 19541618, 19595761, 19933846, 7760835, 8601312]; Ser621 [NCI-PID; PMID 10205168, 12917261, 1386920, 1639773, 1708096, 1996324, 8340422, 8805624]
Rps6kb1: Thr444 [BEL-Large-Corpus; PMID 12515720]
Stat3: Ser727 [REACH; PMID 24312439]
Tbk1: Ser172 [Sparser; PMID 32514015]
Tp53: Ser18 [Sparser; PMID 31681616]; Ser37 [REACH, Sparser; PMID 20354524, 30256986]; Ser389 [REACH, Sparser; PMID 20354524]
Trp53: Ser18 [Sparser; PMID 31681616]

Upstream protein: Kras
Protein name: GTPase KRas